Organism: Vanilla planifolia
Source: MapMan bin assignment (PLAZA 5.0)

Genes assigned to this bin (4):
HPP92_012193, HPP92_012664, HPP92_013991, HPP92_015682

MapMan bin: Lipid metabolism > lipid degradation > phospholipase activities > phospholipase A2 activities > phospholipase A2 (pPLA2-III)
Identifier: 5.7.2.2.4
Parent bin: Lipid metabolism > lipid degradation > phospholipase activities > phospholipase A2 activities
